One subsystem of AGORA2 Prevotella conceptionensis 9403948, a genome-scale metabolic model of Prevotella conceptionensis 9403948, version 2.01: 5 reactions and 4 genes.
Reactions are grouped by the subsystem they have in other AGORA2 strains.

1. 4-hydroxy-tetrahydrodipicolinate synthase
   L-Aspartate 4-semialdehyde + Pyruvate ⇌ 4-hydroxy-tetrahydrodipicolinate + H2O + H+  (cytoplasm)
   Genes: 1197728.3.2730.peg

2. 4-hydroxy-tetrahydrodipicolinate reductase
   4-hydroxy-tetrahydrodipicolinate + H+ + NADH ⇌ H2O + NAD+ + 2,3,4,5-Tetrahydrodipicolinate  (cytoplasm)
   Genes: 1197728.3.1669.peg

3. Dihydrodipicolinate reductase (NADPH), reversible, EC 1.3.1.26
   2,3-Dihydrodipicolinate + H+ + NADPH ⇌ NADP+ + 2,3,4,5-Tetrahydrodipicolinate  (cytoplasm)

4. Lysine biosynthesis AAA pathway 2/AcetylCoA to Lysine
   N2-Acetyl-L-aminoadipyl-delta-phosphate + NADPH → N2-Acetyl-L-aminoadipate semialdehyde + NADP+ + phosphate  (cytoplasm)
   Genes: g.25401.CDS.2225
   MetaNetX MNXR22677

5. diaminopimelate epimerase, EC 5.1.1.7
   LL-2,6-Diaminoheptanedioate ⇌ meso-2,6-Diaminoheptanedioate  (cytoplasm)
   Genes: 1197728.3.3327.peg
   MetaNetX MNXR1432

Genes: 1197728.3.1669.peg, 1197728.3.2730.peg, g.25401.CDS.2225, 1197728.3.3327.peg

Subsystem: Lysine metabolism